Organism: Roseitalea porphyridii. Proteins placed by automatic annotation (unreviewed entries).

Sub-pathway: XMP from xanthine
Step 1 of 1: xanthine phosphoribosyltransferase (EC 2.4.2.22); hypoxanthine phosphoribosyltransferase (EC 2.4.2.8). Genes: gpt (E0E05_08050, A0A4P6UZS2)
  XMP + diphosphate = xanthine + 5-phospho-alpha-D-ribose 1-diphosphate [RHEA:10800]
  GMP + diphosphate = guanine + 5-phospho-alpha-D-ribose 1-diphosphate [RHEA:25424]
  IMP + diphosphate = hypoxanthine + 5-phospho-alpha-D-ribose 1-diphosphate [RHEA:17973]

Pathway: XMP biosynthesis via salvage pathway (purine metabolism) in Roseitalea porphyridii.
